Glycerol degradation via glycerol kinase pathway in Streptomyces chattanoogensis

Class: Polyol metabolism. Proteins placed by automatic annotation (unreviewed entries).

Sub-pathway: sn-glycerol 3-phosphate from glycerol
Step 1 of 1: glycerol kinase (EC 2.7.1.30). Genes: glpK (ADL29_24500, A0A0N0XTQ7), glpK (ADL29_31240, A0A0N1JWE6), glpK (ADL29_11075, A0A0N1JYE8)
  glycerol + ATP = sn-glycerol 3-phosphate + ADP + H(+) [RHEA:21644]
